Glycolysis in Beggiatoa leptomitoformis

Class: Carbohydrate degradation. Proteins placed by automatic annotation (unreviewed entries).

Sub-pathway: D-glyceraldehyde 3-phosphate and glycerone phosphate from D-glucose
Step 2 of 4: glucose-6-phosphate isomerase (EC 5.3.1.9). Genes: pgi (BLE401_15440, A0A2N9YHU4)
  alpha-D-glucose 6-phosphate = beta-D-fructose 6-phosphate [RHEA:11816]
Step 3 of 4: diphosphate--fructose-6-phosphate 1-phosphotransferase (EC 2.7.1.90). Genes: pfp (BLE401_10515, A0A2N9YF22)
  beta-D-fructose 6-phosphate + diphosphate = beta-D-fructose 1,6-bisphosphate + phosphate + H(+) [RHEA:13613]
Step 4 of 4: fructose-bisphosphate aldolase (EC 4.1.2.13). Genes: BLE401_04545 (A0A2N9YC58)
  beta-D-fructose 1,6-bisphosphate = D-glyceraldehyde 3-phosphate + dihydroxyacetone phosphate [RHEA:14729]

Sub-pathway: D-glyceraldehyde 3-phosphate from glycerone phosphate
Step 1 of 1: triose-phosphate isomerase (EC 5.3.1.1). Genes: tpiA (BLE401_03235, A0A2N9YBL3)
  D-glyceraldehyde 3-phosphate = dihydroxyacetone phosphate [RHEA:18585]

Sub-pathway: pyruvate from D-glyceraldehyde 3-phosphate
Step 2 of 5: phosphoglycerate kinase (EC 2.7.2.3). Genes: pgk (BLE401_16345, A0A650GCR1)
  (2R)-3-phosphoglycerate + ATP = (2R)-3-phospho-glyceroyl phosphate + ADP [RHEA:14801]
Step 3 of 5: phosphoglycerate mutase (2,3-diphosphoglycerate-dependent) (EC 5.4.2.11); phosphoglycerate mutase (2,3-diphosphoglycerate-independent) (EC 5.4.2.12). Genes: gpmA (BLE401_16050, A0A2N9YI31)
  (2R)-2-phosphoglycerate = (2R)-3-phosphoglycerate [RHEA:15901]
Step 4 of 5: phosphopyruvate hydratase (EC 4.2.1.11). Genes: eno (BLE401_01155, A0A2N9YAE4)
  (2R)-2-phosphoglycerate = phosphoenolpyruvate + H2O [RHEA:10164]
Step 5 of 5: pyruvate kinase (EC 2.7.1.40). Genes: pyk (BLE401_04550, A0A2N9YC82)
  pyruvate + ATP = phosphoenolpyruvate + ADP + H(+) [RHEA:18157]
